Organism: Selaginella moellendorffii
Source: MapMan bin assignment (PLAZA 5.0)

Genes assigned to this bin (1):
- SMO361G0431

MapMan bin: External stimuli response > light > red/far red light > PHY-A translocation regulator (FHY1/FHL)
Identifier: 26.1.1.2
Parent bin: External stimuli response > light > red/far red light
